One subsystem of Gut microbiome atlas model msp_1032, a genome-scale metabolic model of unclassified Clostridiales 6 (metagenomic species pangenome msp_1032): 3 reactions.
The model file names no subsystems; reactions are grouped by the subsystem or pathway that their identifiers have in BiGG, VMH, KEGG or MetaCyc, so a group may be only a fragment of its pathway.

reaction | equation | compartment | EC | gene rule | PMID
Acetyl-CoA:orthophosphate acetyltransferase | Phosphate + Acetyl-CoA + H+ <=> CoA + Acetylphosphate | cytosol | 2.3.1.8 | - | -
ATP:acetate phosphotransferase | ADP + Acetylphosphate => ATP + Acetate + H+ | cytosol | 2.7.2.1, 2.7.2.15 | - | -
rxn01758 | H2O + NAD + 3-Sulfinoalanine => NADH + H+ + L-Cysteate | cytosol | - | - | -

Subsystem: Taurine and hypotaurine metabolism